One subsystem of EMBL GEMs Sagittula stellata E 37, a genome-scale metabolic model of Sagittula stellata E 37: 19 reactions and 27 genes.
The model file names no subsystems; reactions are grouped by the subsystem or pathway that their identifiers have in BiGG, VMH, KEGG or MetaCyc, so a group may be only a fragment of its pathway.

- D-Erythrose 4-phosphate + H2O + Phosphoenolpyruvate -> 2-Dehydro-3-deoxy-D-arabino-heptonate 7-phosphate + Phosphate in the cytosol. 3-deoxy-D-arabino-heptulosonate 7-phosphate synthetase (EC 2.5.1.54), encoded by WP_005860748.1.
- 2-Dehydro-3-deoxy-D-arabino-heptonate 7-phosphate -> 3-Dehydroquinate + Phosphate in the cytosol. 3-dehydroquinate synthase (EC 4.2.3.4), encoded by WP_005857163.1 or WP_005857398.1.
- 3-Dehydroquinate -> 3-Dehydroshikimate + H2O in the cytosol. 3-dehydroquinate dehydratase, irreversible (EC 4.2.1.10), encoded by WP_040605101.1.
- 3-Dehydroshikimate + H+ + Nicotinamide adenine dinucleotide phosphate - reduced <-> Nicotinamide adenine dinucleotide phosphate + Shikimate in the cytosol. Shikimate dehydrogenase (EC 1.1.1.282), encoded by WP_005858493.1.
- ATP + Shikimate -> ADP + H+ + Shikimate 5-phosphate in the cytosol. Shikimate kinase (EC 2.7.1.71), encoded by WP_005857163.1 or WP_005857396.1.
- Phosphoenolpyruvate + Shikimate 5-phosphate <-> 5-O-(1-Carboxyvinyl)-3-phosphoshikimate + Phosphate in the cytosol. 3-phosphoshikimate 1-carboxyvinyltransferase (EC 2.5.1.19), encoded by WP_040604691.1.
- 5-O-(1-Carboxyvinyl)-3-phosphoshikimate -> Chorismate + Phosphate in the cytosol. Chorismate synthase (EC 4.2.3.5), encoded by WP_005854749.1.
- Chorismate + L-Glutamine -> Anthranilate + L-Glutamate + H+ + Pyruvate in the cytosol. Anthranilate synthase (EC 4.1.3.27), encoded by WP_005858321.1 or (WP_005860838.1 and WP_005860967.1).
- Anthranilate + 5-Phospho-alpha-D-ribose 1-diphosphate -> Diphosphate + N-(5-Phospho-D-ribosyl)anthranilate in the cytosol. Anthranilate phosphoribosyltransferase (EC 2.4.2.18), encoded by WP_005860968.1.
- N-(5-Phospho-D-ribosyl)anthranilate -> 1-(2-Carboxyphenylamino)-1-deoxy-D-ribulose 5-phosphate in the cytosol. Phosphoribosylanthranilate isomerase (irreversible) (EC 5.3.1.24), encoded by WP_005860335.1.
- 1-(2-Carboxyphenylamino)-1-deoxy-D-ribulose 5-phosphate + H+ -> C'-(3-Indolyl)-glycerol 3-phosphate + CO2 + H2O in the cytosol. Indole-3-glycerol-phosphate synthase (EC 4.1.1.48), encoded by WP_005860972.1.
- C'-(3-Indolyl)-glycerol 3-phosphate + L-Serine -> Glyceraldehyde 3-phosphate + H2O + L-Tryptophan in the cytosol. Tryptophan synthase (indoleglycerol phosphate) (EC 4.2.1.20), encoded by WP_005862173.1 and WP_005862203.1.
- C'-(3-Indolyl)-glycerol 3-phosphate -> Glyceraldehyde 3-phosphate + Indole in the cytosol. Tryptophan synthase (indoleglycerol phosphate) (EC 4.2.1.20), encoded by WP_005862173.1.
- Indole + L-Serine -> H2O + L-Tryptophan in the cytosol. Tryptophan synthase (indole) (EC 4.2.1.20), encoded by WP_005862203.1.
- 2-Oxoglutarate + L-Phenylalanine <-> L-Glutamate + Phenylpyruvate in the cytosol. Phenylalanine transaminase (EC 2.6.1.9), encoded by WP_005858369.1 or WP_005859028.1 or WP_005859210.1 or WP_005860053.1 or WP_005860144.1 or WP_005860263.1 or WP_005860834.1 or WP_005863814.1.
- 2-Oxoglutarate + L-Tyrosine <-> 3-(4-Hydroxyphenyl)pyruvate + L-Glutamate in the cytosol. Tyrosine transaminase (EC 2.6.1.1, 2.6.1.5, 2.6.1.57), encoded by WP_005858369.1 or WP_005860053.1 or WP_005860144.1 or WP_005860834.1 or WP_005863814.1.
- Chorismate -> Prephenate in the cytosol. Chorismate mutase (EC 5.4.99.5), encoded by WP_005863508.1.
- Nicotinamide adenine dinucleotide + Prephenate -> 3-(4-Hydroxyphenyl)pyruvate + CO2 + Nicotinamide adenine dinucleotide - reduced in the cytosol. Prephenate dehydrogenase (EC 1.3.1.12), encoded by WP_005858368.1 or WP_005863508.1 or WP_040604691.1.
- H+ + Prephenate -> CO2 + H2O + Phenylpyruvate in the cytosol. Prephenate dehydratase (EC 4.2.1.91), encoded by WP_005858802.1.

Genes: WP_005860968.1, WP_005858321.1, WP_005860838.1, WP_005860967.1, WP_005863508.1, WP_005854749.1, WP_005860748.1, WP_005857163.1, WP_005857398.1, WP_040605101.1, WP_005860972.1, WP_005858369.1, WP_005859028.1, WP_005859210.1, WP_005860053.1, WP_005860144.1, WP_005860263.1, WP_005860834.1, WP_005863814.1, WP_005858368.1, WP_040604691.1, WP_005858802.1, WP_005860335.1, WP_005858493.1, WP_005857396.1, WP_005862173.1, WP_005862203.1

Subsystem: Tyrosine, Tryptophan, and Phenylalanine Metabolism